Organism: Miscanthus sinensis
Source: MsinensisCyc enzyme list, placed on PMN pathways by enzyme name (computationally predicted pathway/genome database)

Reactions in order:
1. an acyl-[acyl-carrier protein] + H2O => a fatty acid + a soluble [acyl-carrier protein] + H+ (EC 3.1.2.14)
   enzyme: acyl-[acp] thioesterase, encoded by Misin11G255700, Misin07G433700, Misin07G433800, Misin06G304500, Misin15G022400, Misin12G178100, Misin05G319000, MisinT027800, Misin12G182300, Misin08G229900, Misin12G268000, Misin04G238700, Misin04G238900, Misin03G216900, Misin03G217000, MisinT280000

Genes (16): Misin11G255700, Misin07G433700, Misin07G433800, Misin06G304500, Misin15G022400, Misin12G178100, Misin05G319000, MisinT027800, Misin12G182300, Misin08G229900, Misin12G268000, Misin04G238700, Misin04G238900, Misin03G216900, Misin03G217000, MisinT280000

Pathway name: acyl-[acyl-carrier protein] thioesterase pathway

Identifier: PWY-5142
Synonyms: acyl-ACP thioesterase pathway; acyl-[acp] thioesterase pathway
Pathway class: Fatty Acid and Lipid Biosynthesis
Linked pathways: a fatty acid -> long-chain fatty acid activation
Evidence in the reference record: computational

Summary (from the reference record of this pathway):
Acyl-ACP thioesterase releases free fatty acids from Acyl-ACPs, synthesized from de novo fatty acid biosynthesis (see fatty acid elongation -- saturated). The reaction terminates fatty acid biosynthesis. In plants, fatty acid biosynthesis occurs in the plastid and thus requires plastid-localized acyl-ACP thioesterases. The main products of acyl-ACP thioesterase are oleate (C18:0) and to a lesser extent palmitate (C16:0) in the vegetative tissues of all plants. The released free fatty acids are re-esterified to coenzyme A in the plastid envelope and exported out of plastid. There are two isoforms of acyl-ACP thioesterase, FatA and FatB. Substrate specificity of these isoforms determines the chain length and level of saturated fatty acids in plants. The highest activity of FatA is with C18:1-ACP. FatA has very low activities towards other acyl-ACPs when compared with C18:1-ACP. FatB has highest activity with C16:0-ACP. It also has significant high activity with C18:1-ACP, followed by C18:0-ACP and C16:1-ACP. Kinetics studies of FatA and FatB indicate that their substrate specificities with different acyl-ACPs came from the Kcat values, rather than from Km. Km values of the two isoforms with different substrates are similar, in the micromolar order. Domain swapping of FatA and FatB indicates the N-terminus of the isoforms determines their substrate specificities[PMID 12061798]. For those plants which predominantly accumulate medium-chain length saturated fatty acids in seeds, they evolved with specialized FatB and/or FatA thioesterases[PMID 11337402]. For example, laurate (12:0) is the predominant seed oil in coconut. Correspondingly, the medium-chain specific acyl-ACP thioesterase activity was detected in coconut seeds.
